# Jcr4S03734.10 targets

Organism: Jatropha curcas
Source: PlantRegMap
Method: promoter scan with the factor's binding motif, no further support

Genes with the motif in their promoter (276):
Jcr4S11023.30, Jcr4S04325.50, Jcr4S05138.10, Jcr4S28298.10, Jcr4S01675.20, Jcr4S18731.10, Jcr4S14616.10, Jcr4S20220.30, Jcr4S16164.10, Jcr4S06203.20, Jcr4S00031.130, Jcr4U29197.10, Jcr4S06116.10, Jcr4S00101.20, Jcr4S00065.10, Jcr4S15464.30, Jcr4S00820.50, Jcr4S02384.10, Jcr4S01102.80, Jcr4S00445.100, Jcr4S13667.10, Jcr4S01230.80, Jcr4S00255.10, Jcr4S04750.20, Jcr4S06416.30,
Jcr4S08038.30, Jcr4U29372.10, Jcr4S07211.40, Jcr4S06814.10, Jcr4S02384.20, Jcr4S03983.30, Jcr4S00082.10, Jcr4S21188.10, Jcr4S01509.30, Jcr4S00150.170, Jcr4S16213.10, Jcr4S00283.30, Jcr4S08534.10, Jcr4S00259.20, Jcr4U37907.10, Jcr4S04511.30, Jcr4S00572.50, Jcr4S01119.20, Jcr4S06116.30, Jcr4S03010.30, Jcr4S03580.40, Jcr4U30950.10, Jcr4S13916.30, Jcr4S04160.60, Jcr4S19964.10,
Jcr4S23552.10, Jcr4S03319.20, Jcr4S03522.40, Jcr4S02360.50, Jcr4S06729.10, Jcr4U31380.10, Jcr4S03071.50, Jcr4S02183.60, Jcr4S25257.10, Jcr4S02413.50, Jcr4S00299.20, Jcr4S27191.10, Jcr4S02338.80, Jcr4S06557.10, Jcr4S02212.30, Jcr4S02305.20, Jcr4U31143.10, Jcr4S09079.30, Jcr4S00225.80, Jcr4S01102.90, Jcr4S04659.10, Jcr4S28317.10, Jcr4S09076.10, Jcr4S00132.220, Jcr4S01590.100,
Jcr4S16189.10, Jcr4S01183.60, Jcr4S01426.60, Jcr4S07089.30, Jcr4S00357.50, Jcr4S07004.10, Jcr4S00597.30, Jcr4S01477.100, Jcr4S07522.10, Jcr4S05371.10, Jcr4S17390.10, Jcr4S00063.180, Jcr4S04164.10, Jcr4S00361.110, Jcr4S02999.10, Jcr4S00154.70, Jcr4S00349.20, Jcr4S25132.20, Jcr4S02289.20, Jcr4S00240.260, Jcr4S02405.10, Jcr4S00729.40, Jcr4S08382.20, Jcr4S28298.20, Jcr4S17638.10,
Jcr4S18279.10, Jcr4S06868.10, Jcr4S00743.20, Jcr4S00665.40, Jcr4S09218.10, Jcr4S01101.20, Jcr4S01443.40, Jcr4S17662.20, Jcr4S23185.10, Jcr4S10970.40, Jcr4S08253.10, Jcr4S00566.90, Jcr4S00101.140, Jcr4S01052.20, Jcr4U37925.10, Jcr4S01794.30, Jcr4S01003.110, Jcr4S03522.20, Jcr4S00384.20, Jcr4S17769.20, Jcr4S00111.90, Jcr4S00732.30, Jcr4S06306.40, Jcr4S00988.90, Jcr4S00071.130,
Jcr4S00156.30, Jcr4S01163.70, Jcr4S16087.10, Jcr4S15742.10, Jcr4S19411.20, Jcr4S04262.10, Jcr4S00279.50, Jcr4S01192.20, Jcr4S04117.10, Jcr4S26954.20, Jcr4S06643.20, Jcr4S02171.10, Jcr4S00273.150, Jcr4S02454.30, Jcr4S00001.30, Jcr4U29934.20, Jcr4S04310.60, Jcr4S01431.70, Jcr4S02985.40, Jcr4S00603.50, Jcr4S00957.40, Jcr4S10120.10, Jcr4S01045.80, Jcr4S20496.20, Jcr4S02214.40,
Jcr4S00103.70, Jcr4S07485.20, Jcr4S04360.10, Jcr4S04407.20, Jcr4S14617.10, Jcr4S03439.10, Jcr4S11438.20, Jcr4S02979.40, Jcr4S01627.60, Jcr4S06482.40, Jcr4U37955.10, Jcr4S03843.20, Jcr4S01574.30, Jcr4S25662.10, Jcr4S05989.10, Jcr4S03039.50, Jcr4S00729.30, Jcr4S16720.10, Jcr4S01990.20, Jcr4S05824.10, Jcr4S27651.10, Jcr4S01000.20, Jcr4S06052.20, Jcr4S11732.10, Jcr4S00097.80,
Jcr4S00205.110, Jcr4U28991.30, Jcr4S00619.40, Jcr4S00484.40, Jcr4S00558.100, Jcr4S27268.20, Jcr4S00053.110, Jcr4S05033.20, Jcr4S26061.10, Jcr4S01038.30, Jcr4S04052.30, Jcr4S25694.20, Jcr4S02883.30, Jcr4S00352.150, Jcr4S00007.240, Jcr4S00007.60, Jcr4S02474.20, Jcr4S00720.90, Jcr4S16892.30, Jcr4U30800.10, Jcr4S00768.50, Jcr4S16237.40, Jcr4U37622.10, Jcr4S00357.70, Jcr4S06844.10,
Jcr4S02643.50, Jcr4S08794.10, Jcr4S01538.60, Jcr4S00158.10, Jcr4S00481.20, Jcr4S01746.10, Jcr4S18234.10, Jcr4S09294.20, Jcr4S00149.130, Jcr4S05139.50, Jcr4S12873.20, Jcr4S00647.140, Jcr4S04941.20, Jcr4S19968.10, Jcr4U31065.10, Jcr4S12196.20, Jcr4U31264.10, Jcr4S13741.10, Jcr4S06948.20, Jcr4S12010.10, Jcr4S00035.140, Jcr4S18541.10, Jcr4S00460.60, Jcr4S03080.30, Jcr4S15381.30,
Jcr4U29868.10, Jcr4S00106.130, Jcr4S00287.120, Jcr4S00821.20, Jcr4S15586.10, Jcr4S12512.10, Jcr4S28465.20, Jcr4S00353.30, Jcr4S25178.10, Jcr4S01392.40, Jcr4S04115.40, Jcr4S08182.10, Jcr4S12318.10, Jcr4S04968.10, Jcr4S00374.90, Jcr4S01747.20, Jcr4S11621.20, Jcr4S06792.10, Jcr4S00721.60, Jcr4S00826.10, Jcr4S00508.80, Jcr4S08326.40, Jcr4S08622.10, Jcr4S22449.10, Jcr4S02022.20,
Jcr4S03214.80, Jcr4S03410.30, Jcr4S03549.20, Jcr4S02239.60, Jcr4S01121.120, Jcr4S00008.450, Jcr4S01567.150, Jcr4S13163.20, Jcr4S00306.90, Jcr4S07682.20, Jcr4S02115.70, Jcr4S04553.30, Jcr4S22251.10, Jcr4S08538.10, Jcr4S06457.40, Jcr4S00177.140, Jcr4S15409.10, Jcr4S00012.110, Jcr4S00157.110, Jcr4S04391.30, Jcr4S03168.10, Jcr4S06536.10, Jcr4S04843.20, Jcr4S08976.10, Jcr4S10185.10,
Jcr4S07043.20
